Pathway: Galactose metabolism - Platalea leucorodia (Eurasian spoonbill)
KEGG pathway plec00052
Organism: Platalea leucorodia (Eurasian spoonbill) (Eukaryotes > Animals > Birds > Pelecaniformes)
Projected from a reference pathway through KEGG orthologs, so not all of it need apply to this organism.
Only part of this genome's gene assignments is listed here.
Class: Metabolism > Carbohydrate metabolism

Galactose degradation, Leloir pathway, galactose => alpha-D-glucose-1P (module M00632, partly present)
1. D-Galactose <=> alpha-D-Galactose (R10619, EC 5.1.3.3). Catalysed by aldose 1-epimerase: GALM (309587698).
2. alpha-D-Galactose => alpha-D-Galactose 1-phosphate. Reaction R01092.
3. alpha-D-Galactose 1-phosphate + UDP-glucose <=> UDP-alpha-D-galactose + D-Glucose 1-phosphate. Reaction R00955.
4. UDP-alpha-D-galactose <=> UDP-glucose. UDP-glucose <=> UDP-alpha-D-galactose (R00291, EC 5.1.3.2). Catalysed by UDP-glucose 4-epimerase: GALE (309598659).

Further reactions
UDP-alpha-D-galactose => Lactose. UDP-alpha-D-galactose + D-Glucose <=> UDP + Lactose (R00503, EC 2.4.1.22). Catalysed by beta-1,4-galactosyltransferase 1: B4GALT1 (309602983).
Lactose => alpha-D-Glucose + D-Galactose. Lactose + H2O <=> alpha-D-Glucose + D-Galactose (R01678, EC 3.2.1.108). Catalysed by lactase-phlorizin hydrolase: LCT (309590547).
alpha-D-Glucose <=> alpha-D-Glucose 6-phosphate. ATP + alpha-D-Glucose <=> ADP + alpha-D-Glucose 6-phosphate (R01786, EC 2.7.1.1). Catalysed by hexokinase: HK1 (309590026), LOC309590027 (309590027), HK3 (309596126), LOC309601860 (309601860), LOC309602873 (309602873).
alpha-D-Glucose 6-phosphate <=> alpha-D-Glucose. alpha-D-Glucose 6-phosphate + H2O <=> alpha-D-Glucose + Orthophosphate (R01788, EC 3.1.3.9). Catalysed by glucose-6-phosphatase: G6PC2 (309591873), G6PC1 (309599925), G6PC3 (309600015).
alpha-D-Galactosyl-(1->3)-1D-myo-inositol <=> D-Galactose + myo-Inositol. alpha-D-Galactosyl-(1->3)-1D-myo-inositol + H2O <=> myo-Inositol + D-Galactose (R01194, EC 3.2.1.22). Catalysed by alpha-galactosidase: GLA (309595936).
Raffinose => Sucrose. Raffinose + H2O <=> D-Galactose + Sucrose (R01103, EC 3.2.1.22). Catalysed by alpha-galactosidase: GLA.
Sucrose => D-Glucose + D-Fructose. Sucrose + H2O <=> D-Fructose + D-Glucose (R00801, EC 3.2.1.20). Catalysed by neutral alpha-glucosidase C: GANC (309593587).
Melibiose => D-Galactose + D-Glucose. Melibiose + H2O <=> D-Galactose + D-Glucose (R01101, EC 3.2.1.22). Catalysed by alpha-galactosidase: GLA.
Stachyose => D-Galactose + Raffinose. Stachyose + H2O <=> Raffinose + D-Galactose (R03634, EC 3.2.1.22). Catalysed by alpha-galactosidase: GLA.
D-Gal alpha 1->6D-Gal alpha 1->6D-Glucose => Melibiose + D-Galactose. D-Gal alpha 1->6D-Gal alpha 1->6D-Glucose + H2O <=> D-Galactose + Melibiose (R05549, EC 3.2.1.22). Catalysed by alpha-galactosidase: GLA.
D-Glucose 1-phosphate <=> alpha-D-Glucose 6-phosphate (R00959, EC 5.4.2.2). Catalysed by phosphoglucomutase: PGM1 (309590526).
3-beta-D-Galactosyl-sn-glycerol <=> Glycerol + D-Galactose. 3-beta-D-Galactosyl-sn-glycerol + H2O <=> D-Galactose + Glycerol (R01104, EC 3.2.1.22). Catalysed by alpha-galactosidase: GLA.
Epimelibiose <=> D-Mannose + D-Galactose. Epimelibiose + H2O <=> D-Mannose + D-Galactose (R01329, EC 3.2.1.22). Catalysed by alpha-galactosidase: GLA.
Melibiitol <=> D-Sorbitol + D-Galactose. Melibiitol + H2O <=> D-Sorbitol + D-Galactose (R02926, EC 3.2.1.22). Catalysed by alpha-galactosidase: GLA.
